Non-homologous end-joining - Gordonia alkanivorans
KEGG pathway gav03450
Organism: Gordonia alkanivorans (Prokaryotes > Bacteria > Actinomycetota > Gordonia)
Derived from the reference map by orthology, which does not show that the pathway is active here.
Class: Genetic Information Processing > Replication and repair

Nonhomologous end joining (NHEJ) eliminates DNA double-strand breaks (DSBs) by direct ligation. NHEJ involves binding of the KU heterodimer to double-stranded DNA ends, recruitment of DNA-PKcs (MRX complex in yeast), processing of ends, and recruitment of the DNA ligase IV (LIG4)-XRCC4 complex, which brings about ligation. A recent study shows that bacteria accomplish NHEJ using just two proteins (Ku and DNA ligase), whereas eukaryotes require many factors. NHEJ repairs DSBs at all stages of the cell cycle, bringing about the ligation of two DNA DSBs without the need for sequence homology, and so is error-prone.

Genes
* C5O27_05900: Ku protein [K10979]
* C5O27_05895: ATP-dependent DNA ligase [K01971; EC 6.5.1.1]
